# Ascorbate and aldarate metabolism - Pseudoxanthomonas mexicana
KEGG pathway pmex00053
Organism: Pseudoxanthomonas mexicana (Prokaryotes > Bacteria > other Gammaproteobacteria > Pseudoxanthomonas)
Projected from a reference pathway through KEGG orthologs, so not all of it need apply to this organism.
Class: Metabolism > Carbohydrate metabolism

UDP-GlcA/GalA biosynthesis, UDP-Glc => UDP-GlcA => UDP-GalA (module M00999, complete in this genome):
(1) UDP-glucose => UDP-glucuronate. UDP-glucose + H2O + 2 NAD+ <=> UDP-glucuronate + 2 NADH + 2 H+ (R00286, EC 1.1.1.22). Catalysed by UDPglucose 6-dehydrogenase: H4W19_03175.
(2) UDP-glucuronate <=> UDP-D-galacturonate (R01385, EC 5.1.3.6). Catalysed by UDP-glucuronate 4-epimerase: H4W19_07145.

Further reactions:
* L-Gulonate <=> L-Gulono-1,4-lactone. L-Gulono-1,4-lactone + H2O <=> L-Gulonate (R02933, EC 3.1.1.17). Catalysed by gluconolactonase: H4W19_14025.

Modules complete in this genome:
* UDP-GlcA/GalA biosynthesis, UDP-Glc => UDP-GlcA => UDP-GalA (M00999)
